Organism: Eucalyptus grandis
Source: EgrandisCyc enzyme list, placed on PMN pathways by enzyme name (computationally predicted pathway/genome database)

Reaction steps:
1. chorismate + L-glutamine => 4-amino-4-deoxychorismate + L-glutamate (EC 2.6.1.85)
   enzyme: 4-amino-4-deoxychorismate synthase, encoded by Eucgr.G02823
2. 4-amino-4-deoxychorismate => H+ + 4-aminobenzoate + pyruvate (EC 4.1.3.38)
   enzyme: aminodeoxychorismate lyase, encoded by Eucgr.F01172, Eucgr.C02899

Genes (3): Eucgr.G02823, Eucgr.F01172, Eucgr.C02899

This is the pathway 4-aminobenzoate biosynthesis

Identifier: PWY-6543
Synonyms: pABA biosynthesis I; plastidial PABA biosynthesis; PABA biosynthesis in plastids; p-aminobenzoate biosynthesis I
Pathway class: 4-Aminobenzoate Biosynthesis
Linked pathways: 4-aminobenzoate -> tetrahydrofolate biosynthesis I
Evidence in the reference record: experimental

Summary (from the reference record of this pathway):
4-Aminobenzoate is an important metabolic intermediate, leading to the biosynthesis of various products such as folates, ubiquinone (in eukaryotes), and various bacterial antibiotics (e.g.. candicidin). 4-Aminobenzoate is produced from chorismate in two steps. In the first step EC 2.6.1.85, aminodeoxychorismate synthase, synthesizes 4-amino-4-deoxychorismate from chorismate and L-glutamine. The enzyme is composed from two subunit, PabA and PabB (in some organisms they are fused together into a bifunctional protein). PabA functions as a glutaminase, but only when in complex with PabB. PabB is an aminodeoxychorismate synthase that utilizes chorismate, and the nacent ammonia derived from glutamine hydrolysis by PabA, as substrates. In the absence of PabA, PabB can utilize added ammonia (at a reduced rate) to aminate chorismate and produce 4-amino-4-deoxychorismate [PMID 1637823, 2251281]. In the second step EC 4.1.3.38, aminodeoxychorismate lyase (PabC), forms the final product. The reaction involves the elimination of pyruvate from 4-amino-4-deoxychorismate with concomitant aromatization of the cyclohexadiene ring. The enzyme is classified as an α,β-lyase of the fold-type IV family, and requires pyridoxal 5'-phosphate for activity [PMID 11011151].
